Urea cycle in Chloroflexus aggregans DSM 9485

Class: Nitrogen metabolism. Proteins placed by automatic annotation (unreviewed entries).

Sub-pathway: L-ornithine and urea from L-arginine
Step 1 of 1: arginase (EC 3.5.3.1). Genes: Cagg_0907 (B8G5W4)
  L-arginine + H2O = urea + L-ornithine [RHEA:20569]
